MapMan bin: Cytoskeleton organisation > microtubular network > microtubule Tubulin heterodimer formation > gamma-Tubulin Ring Complex (gamma-TuRC) > component GCP4
Species: Lotus japonicus
Database: MapMan bin assignment (PLAZA 5.0)
Identifier: 20.1.2.1.4
Parent bin: Cytoskeleton organisation > microtubular network > microtubule Tubulin heterodimer formation > gamma-Tubulin Ring Complex (gamma-TuRC)

Genes assigned to this bin (2):
- Lj5g0001867
- Lj5g0006803
